L-tryptophan biosynthesis in Mesorhizobium neociceri

Class: Amino-acid biosynthesis. Proteins placed by automatic annotation (unreviewed entries).

Sub-pathway: L-tryptophan from chorismate
Step 1 of 5: anthranilate synthase (EC 4.1.3.27). Genes: H0241_29525 (A0A838BEM2)
  chorismate + L-glutamine = anthranilate + pyruvate + L-glutamate + H(+) [RHEA:21732]
Step 2 of 5: anthranilate phosphoribosyltransferase (EC 2.4.2.18). Genes: trpD (H0241_08745, A0A838B1T5)
  N-(5-phospho-beta-D-ribosyl)anthranilate + diphosphate = 5-phospho-alpha-D-ribose 1-diphosphate + anthranilate [RHEA:11768]
Step 3 of 5: phosphoribosylanthranilate isomerase (EC 5.3.1.24). Genes: trpF (H0241_07850, A0A838B2A1)
  N-(5-phospho-beta-D-ribosyl)anthranilate = 1-(2-carboxyphenylamino)-1-deoxy-D-ribulose 5-phosphate [RHEA:21540]
Step 4 of 5: indole-3-glycerol-phosphate synthase (EC 4.1.1.48). Genes: trpC (H0241_08750, A0A838B104)
  1-(2-carboxyphenylamino)-1-deoxy-D-ribulose 5-phosphate + H(+) = (1S,2R)-1-C-(indol-3-yl)glycerol 3-phosphate + CO2 + H2O [RHEA:23476]
Step 5 of 5: tryptophan synthase (EC 4.2.1.20). Genes: trpA (H0241_07840, A0A838B2Q8), trpB (H0241_07845, A0A838B3X1)
  (1S,2R)-1-C-(indol-3-yl)glycerol 3-phosphate + L-serine = D-glyceraldehyde 3-phosphate + L-tryptophan + H2O [RHEA:10532]
